Carbohydrate metabolism > trehalose metabolism > trehalase
Oryza sativa Japonica Group, MapMan bin assignment (MapMan store resource 541)

Identifier: 3.3.3
Parent bin: Carbohydrate metabolism > trehalose metabolism

Genes assigned to this bin (1):
- LOC4349141 (probable trehalase)
